Organism: Gluconacetobacter aggeris. Proteins placed by automatic annotation (unreviewed entries).

Member: dTDP-4-dehydrorhamnose 3,5-epimerase (EC 5.1.3.13). Genes: rfbC (HLH36_13840, A0A7W4IUR2), rfbC (HLH36_08410, A0A7W4NW16)
  dTDP-4-dehydro-6-deoxy-alpha-D-glucose = dTDP-4-dehydro-beta-L-rhamnose [RHEA:16969]
Member: dTDP-4-dehydrorhamnose reductase (EC 1.1.1.133). Genes: rfbD (HLH36_08405, A0A7W4ISN9)
  dTDP-beta-L-rhamnose + NADP(+) = dTDP-4-dehydro-beta-L-rhamnose + NADPH + H(+) [RHEA:21796]

Pathway: dTDP-L-rhamnose biosynthesis (carbohydrate biosynthesis) in Gluconacetobacter aggeris.
